# Phenylalanine metabolism - Meiothermus ruber DSM 1279
KEGG pathway mrb00360
Organism: Meiothermus ruber DSM 1279 (Prokaryotes > Bacteria > Deinococcota > Meiothermus)
Projected from a reference pathway through KEGG orthologs, so not all of it need apply to this organism.
Class: Metabolism > Amino acid metabolism

Phenylacetate degradation, phenylaxetate => acetyl-CoA/succinyl-CoA (module M00878, partly present):
1) Phenylacetic acid => Phenylacetyl-CoA. ATP + Phenylacetic acid + CoA <=> AMP + Diphosphate + Phenylacetyl-CoA (R02539, EC 6.2.1.30). Catalysed by phenylacetate-CoA ligase: Mrub_1321.
2) Phenylacetyl-CoA => 2-(1,2-Epoxy-1,2-dihydrophenyl)acetyl-CoA. Phenylacetyl-CoA + Oxygen + NADPH + H+ <=> 2-(1,2-Epoxy-1,2-dihydrophenyl)acetyl-CoA + H2O + NADP+ (R09838, EC 1.14.13.149). Catalysed by ring-1,2-phenylacetyl-CoA epoxidase subunit PaaA: Mrub_2410; ring-1,2-phenylacetyl-CoA epoxidase subunit PaaB: Mrub_2411; ring-1,2-phenylacetyl-CoA epoxidase subunit PaaC: Mrub_2412; ring-1,2-phenylacetyl-CoA epoxidase subunit PaaD: Mrub_2413.
3) 2-(1,2-Epoxy-1,2-dihydrophenyl)acetyl-CoA <=> 2-Oxepin-2(3H)-ylideneacetyl-CoA (R09837, EC 5.3.3.18). Catalysed by 2-(1,2-epoxy-1,2-dihydrophenyl)acetyl-CoA isomerase: Mrub_1796.
4) 2-Oxepin-2(3H)-ylideneacetyl-CoA => 3-Oxo-5,6-dehydrosuberyl-CoA semialdehyde. 2-Oxepin-2(3H)-ylideneacetyl-CoA + H2O <=> 3-Oxo-5,6-dehydrosuberyl-CoA semialdehyde (R09836, EC 3.3.2.12). Catalysed by oxepin-CoA hydrolase / 3-oxo-5,6-dehydrosuberyl-CoA semialdehyde dehydrogenase: Mrub_1515.
5) 3-Oxo-5,6-dehydrosuberyl-CoA semialdehyde => 3-Oxo-5,6-dehydrosuberyl-CoA. 3-Oxo-5,6-dehydrosuberyl-CoA semialdehyde + NADP+ + H2O <=> 3-Oxo-5,6-dehydrosuberyl-CoA + NADPH + H+ (R09820, EC 1.2.1.91). Catalysed by oxepin-CoA hydrolase / 3-oxo-5,6-dehydrosuberyl-CoA semialdehyde dehydrogenase: Mrub_1515.
6) 3-Oxo-5,6-dehydrosuberyl-CoA => 5-Carboxy-2-pentenoyl-CoA. 3-Oxo-5,6-dehydrosuberyl-CoA + CoA <=> 5-Carboxy-2-pentenoyl-CoA + Acetyl-CoA (R09839, EC 2.3.1.223). Catalysed by 2-(1,2-epoxy-1,2-dihydrophenyl)acetyl-CoA isomerase: Mrub_1796.
7) 5-Carboxy-2-pentenoyl-CoA => (3S)-3-Hydroxyadipyl-CoA. 5-Carboxy-2-pentenoyl-CoA + H2O <=> (3S)-3-Hydroxyadipyl-CoA (R06942, EC 4.2.1.17). Catalysed by enoyl-CoA hydratase: Mrub_1795.
8) (3S)-3-Hydroxyadipyl-CoA => 3-Oxoadipyl-CoA. (3S)-3-Hydroxyadipyl-CoA + NAD+ <=> 3-Oxoadipyl-CoA + NADH + H+ (R06941, EC 1.1.1.157). Catalysed by 3-hydroxybutyryl-CoA dehydrogenase: Mrub_0423, Mrub_1329.
9) 3-Oxoadipyl-CoA => Succinyl-CoA. Reaction R00829. No gene is listed for this step.

Further reactions:
trans-Cinnamate => cis-3-(3-Carboxyethenyl)-3,5-cyclohexadiene-1,2-diol. trans-Cinnamate + Oxygen + NADH + H+ <=> cis-3-(3-Carboxyethenyl)-3,5-cyclohexadiene-1,2-diol + NAD+ (R06783, EC 1.14.12.19). Catalysed by 3-phenylpropionate/trans-cinnamate dioxygenase ferredoxin component: Mrub_0780.
Phenylpropanoate => cis-3-(Carboxy-ethyl)-3,5-cyclo-hexadiene-1,2-diol. Phenylpropanoate + Oxygen + NADH + H+ <=> cis-3-(Carboxy-ethyl)-3,5-cyclo-hexadiene-1,2-diol + NAD+ (R06782, EC 1.14.12.19). Catalysed by 3-phenylpropionate/trans-cinnamate dioxygenase ferredoxin component: Mrub_0780.
Phenylacetyl-CoA => Phenylacetic acid. Phenylacetyl-CoA + H2O <=> Phenylacetic acid + CoA (R09840, EC 3.1.2.-). Catalysed by acyl-CoA thioesterase: Mrub_1324.
Phenylpyruvate <=> L-Phenylalanine. L-Phenylalanine + 2-Oxoglutarate <=> Phenylpyruvate + L-Glutamate (R00694, EC 2.6.1.1, 2.6.1.9). Catalysed by aspartate aminotransferase: Mrub_2408; histidinol-phosphate aminotransferase: Mrub_1167.
2-Phenylacetamide => Phenylacetic acid. 2-Phenylacetamide + H2O <=> Phenylacetic acid + Ammonia (R02540, EC 3.5.1.4). Catalysed by amidase: Mrub_2929, Mrub_2109.
L-Phenylalanine => Phenethylamine. L-Phenylalanine <=> Phenethylamine + CO2 (R00699, EC 4.1.1.28). Catalysed by aromatic-L-amino-acid/L-tryptophan decarboxylase: Mrub_1738.
